Organism: Methylosinus sporium. Proteins placed by automatic annotation (unreviewed entries).

Member: glycine hydroxymethyltransferase (EC 2.1.2.1); D-alanine 2-hydroxymethyltransferase (EC 2.1.2.7). Genes: glyA (C5689_08135, A0A2U1SRN9)
  (6R)-5,10-methylene-5,6,7,8-tetrahydrofolate + glycine + H2O = (6S)-5,6,7,8-tetrahydrofolate + L-serine [RHEA:15481]
  (6R)-5,10-methylene-5,6,7,8-tetrahydrofolate + D-alanine + H2O = 2-methylserine + (6S)-5,6,7,8-tetrahydrofolate [RHEA:10064]
Member: methylenetetrahydrofolate reductase (NADH) (EC 1.5.1.54); methylenetetrahydrofolate reductase [NAD(P)H] (EC 1.5.1.20). Genes: metF (C5689_13000, A0A2U1SP98)
  (6S)-5-methyl-5,6,7,8-tetrahydrofolate + NAD(+) = (6R)-5,10-methylene-5,6,7,8-tetrahydrofolate + NADH + H(+) [RHEA:19821]
Member: formate--tetrahydrofolate ligase (EC 6.3.4.3). Genes: fhs (C5689_01955, A0A2U1SW96)
  (6S)-5,6,7,8-tetrahydrofolate + formate + ATP = (6R)-10-formyltetrahydrofolate + ADP + phosphate [RHEA:20221]
Member: methenyltetrahydrofolate cyclohydrolase (EC 3.5.4.9); methylenetetrahydrofolate dehydrogenase (NADP(+)) (EC 1.5.1.5). Genes: folD (C5689_10650, A0A2U1SQK5)
  (6R)-5,10-methenyltetrahydrofolate + H2O = (6R)-10-formyltetrahydrofolate + H(+) [RHEA:23700]
  (6R)-5,10-methylene-5,6,7,8-tetrahydrofolate + NADP(+) = (6R)-5,10-methenyltetrahydrofolate + NADPH [RHEA:22812]

Pathway: tetrahydrofolate interconversion (one-carbon metabolism) in Methylosinus sporium.
